Pathway: Ubiquinone and other terpenoid-quinone biosynthesis - Spongiibacter nanhainus
KEGG pathway snan00130
Organism: Spongiibacter nanhainus (Prokaryotes > Bacteria > other Gammaproteobacteria > Spongiibacter)
Projected from a reference pathway through KEGG orthologs, so not all of it need apply to this organism.
Only part of this genome's gene assignments is listed here.
Class: Metabolism > Metabolism of cofactors and vitamins

Ubiquinone biosynthesis, prokaryotes, chorismate (+ polyprenyl-PP) => ubiquinol (module M00117, complete in this genome)
1) Chorismate <=> 4-Hydroxybenzoate. Reaction R01302.
2) 4-Hydroxybenzoate + all-trans-Polyprenyl diphosphate => 4-Hydroxy-3-polyprenylbenzoate. all-trans-Polyprenyl diphosphate + 4-Hydroxybenzoate <=> 4-Hydroxy-3-polyprenylbenzoate + Diphosphate (R05000, EC 2.5.1.39). Catalysed by 4-hydroxybenzoate polyprenyltransferase: ubiA (I6N98_18220).
3) 4-Hydroxy-3-polyprenylbenzoate => 2-Polyprenylphenol. 2-Polyprenylphenol + CO2 <=> 4-Hydroxy-3-polyprenylbenzoate (R04985, EC 4.1.1.98). Catalysed by 4-hydroxy-3-polyprenylbenzoate decarboxylase: ubiD (I6N98_17475); flavin prenyltransferase: I6N98_03215.
4) 2-Polyprenylphenol => 2-Polyprenyl-6-hydroxyphenol. Reaction R08768.
5) 2-Polyprenyl-6-hydroxyphenol => 2-Polyprenyl-6-methoxyphenol. 2-Polyprenyl-6-hydroxyphenol + S-Adenosyl-L-methionine <=> 2-Polyprenyl-6-methoxyphenol + S-Adenosyl-L-homocysteine (R08769, EC 2.1.1.222). Catalysed by 2-polyprenyl-6-hydroxyphenyl methylase / 3-demethylubiquinone-9 3-methyltransferase: ubiG (I6N98_10655).
6) 2-Polyprenyl-6-methoxyphenol => 2-Methoxy-6-all-trans-polyprenyl-1,4-benzoquinol. 2-Polyprenyl-6-methoxyphenol + Oxygen <=> 2-Methoxy-6-all-trans-polyprenyl-1,4-benzoquinol + H2O (R12658, EC 1.14.13.-). Catalysed by 2-octaprenyl-6-methoxyphenol hydroxylase: ubiH (I6N98_17190).
7) 2-Methoxy-6-all-trans-polyprenyl-1,4-benzoquinol => 5-Methoxy-2-methyl-3-(all-trans-polyprenyl)benzene-1,4-diol. S-Adenosyl-L-methionine + 2-Methoxy-6-all-trans-polyprenyl-1,4-benzoquinol <=> S-Adenosyl-L-homocysteine + 5-Methoxy-2-methyl-3-(all-trans-polyprenyl)benzene-1,4-diol (R09737, EC 2.1.1.201). Catalysed by demethylmenaquinone methyltransferase / 2-methoxy-6-polyprenyl-1,4-benzoquinol methylase: ubiE (I6N98_03625).
8) 5-Methoxy-2-methyl-3-(all-trans-polyprenyl)benzene-1,4-diol => 3-Demethylubiquinol. 5-Methoxy-2-methyl-3-(all-trans-polyprenyl)benzene-1,4-diol + Reduced acceptor + Oxygen <=> 3-Demethylubiquinol + Acceptor + H2O (R12067, EC 1.14.99.60). Catalysed by 3-demethoxyubiquinol 3-hydroxylase: coq7 (I6N98_06030).
9) 3-Demethylubiquinol => Ubiquinol. S-Adenosyl-L-methionine + 3-Demethylubiquinol <=> S-Adenosyl-L-homocysteine + Ubiquinol (R12657, EC 2.1.1.64). Catalysed by 2-polyprenyl-6-hydroxyphenyl methylase / 3-demethylubiquinone-9 3-methyltransferase: ubiG.

Further reactions
Demethylmenaquinol => Menaquinol. Demethylmenaquinol + S-Adenosyl-L-methionine <=> Menaquinol + S-Adenosyl-L-homocysteine (R09736, EC 2.1.1.163). Catalysed by demethylmenaquinone methyltransferase / 2-methoxy-6-polyprenyl-1,4-benzoquinol methylase: ubiE.
Phylloquinone => Phylloquinol. Phylloquinone + NADH + H+ <=> Phylloquinol + NAD+ (R03816, EC 1.6.5.2). Catalysed by NAD(P)H dehydrogenase (quinone): wrbA (I6N98_07910).
Links 2-Polyprenyl-3-methyl-6-methoxy-1,4-benzoquinone and 2-Polyprenyl-3-methyl-5-hydroxy-6-methoxy-1,4-benzoquinone. 2-Polyprenyl-3-methyl-6-methoxy-1,4-benzoquinone + Reduced acceptor + Oxygen <=> 2-Polyprenyl-3-methyl-5-hydroxy-6-methoxy-1,4-benzoquinone + Acceptor + H2O (R08775, EC 1.14.13.-). Catalysed by 3-demethoxyubiquinol 3-hydroxylase: coq7.
Menaquinone => Menaquinol. Menaquinone + H+ + NADH <=> Menaquinol + NAD+ (R02964, EC 1.6.5.2). Catalysed by NAD(P)H dehydrogenase (quinone): wrbA.
4-Hydroxybenzoyl-CoA => 4-Hydroxybenzoate. 4-Hydroxybenzoyl-CoA + H2O <=> 4-Hydroxybenzoate + CoA (R01301, EC 3.1.2.23). Catalysed by 4-hydroxybenzoyl-CoA thioesterase: ybgC (I6N98_14635).
2-Polyprenyl-6-methoxyphenol + Oxygen <=> 2-Polyprenyl-6-methoxy-1,4-benzoquinone + H2O (R08773, EC 1.14.13.-). Catalysed by 2-octaprenyl-6-methoxyphenol hydroxylase: ubiH.
2-Polyprenyl-6-methoxy-1,4-benzoquinone + S-Adenosyl-L-methionine <=> 2-Polyprenyl-3-methyl-6-methoxy-1,4-benzoquinone + S-Adenosyl-L-homocysteine (R08774). Catalysed by demethylmenaquinone methyltransferase / 2-methoxy-6-polyprenyl-1,4-benzoquinol methylase: ubiE.

Modules complete in this genome
Ubiquinone biosynthesis, prokaryotes, chorismate (+ polyprenyl-PP) => ubiquinol (M00117)
